Glutamine biosynthesis in Salipaludibacillus LMS25

Genome GCF_024362805.1 (Bacilli); 6 of 6 orthologous groups present.

- GdhA, Glutamate dehydrogenase (COG0334; EC 1.4.1.2;EC 1.4.1.4): MM221_RS15635 (WP_255235208.1, 460 aa), MM221_RS18595 (WP_255235722.1, 366 aa)
- GlnA, Glutamine synthetase (COG0174; EC 6.3.1.2): MM221_RS21420 (WP_255236226.1, 444 aa)
- GltB1, Glutamate synthase domain 1 (COG0067; EC 1.4.1.13): MM221_RS01535 (WP_255236506.1, 1529 aa), MM221_RS16080 (WP_255235289.1, 1499 aa)
- GltB2, Glutamate synthase domain 2 (COG0069; EC 1.4.1.13): MM221_RS01535 (WP_255236506.1, 1529 aa), MM221_RS16080 (WP_255235289.1, 1499 aa)
- GltB3, Glutamate synthase domain 3 (COG0070; EC 1.4.1.13): MM221_RS01535 (WP_255236506.1, 1529 aa), MM221_RS16080 (WP_255235289.1, 1499 aa)
- GltD, NADPH-dependent glutamate synthase small chain (COG0493; EC 1.4.1.13): MM221_RS01530 (WP_255236505.1, 495 aa)
